Cyanoamino acid metabolism - Lentilactobacillus hilgardii
KEGG pathway lhil00460
Organism: Lentilactobacillus hilgardii (Prokaryotes > Bacteria > Bacilli > Lentilactobacillus)
Genes are placed on KEGG's reference pathway by orthology. The organism may not use every step.
Class: Metabolism > Metabolism of other amino acids

Reactions:
- L-Asparagine => L-Aspartate. L-Asparagine + H2O <=> L-Aspartate + Ammonia (R00485, EC 3.5.1.1). Catalysed by L-asparaginase: ansA (G8J22_02263).
- Dhurrin => (S)-4-Hydroxymandelonitrile. Dhurrin + H2O <=> (S)-4-Hydroxymandelonitrile + beta-D-Glucose (R10035, EC 3.2.1.21). Catalysed by beta-glucosidase: bglB (G8J22_01065).
- Glycine <=> L-Serine. 5,10-Methylenetetrahydrofolate + Glycine + H2O <=> Tetrahydrofolate + L-Serine (R00945, EC 2.1.2.1). Catalysed by glycine hydroxymethyltransferase: glyA (G8J22_01144).
- Prunasin => Mandelonitrile. Prunasin + H2O <=> Mandelonitrile + D-Glucose (R02558, EC 3.2.1.21). Catalysed by beta-glucosidase: bglB.
- Amygdalin => Prunasin. Prunasin + D-Glucose <=> Amygdalin + H2O (R02985, EC 3.2.1.21). Catalysed by beta-glucosidase: bglB.
- Lotaustralin => (2R)-2-Hydroxy-2-methylbutanenitrile. Lotaustralin + H2O <=> (2R)-2-Hydroxy-2-methylbutanenitrile + beta-D-Glucose (R10039, EC 3.2.1.21). Catalysed by beta-glucosidase: bglB.
- Linamarin => Acetone cyanohydrin. Linamarin + H2O <=> Acetone cyanohydrin + beta-D-Glucose (R10040, EC 3.2.1.21). Catalysed by beta-glucosidase: bglB.
